RNA processing > RNA modification > dihydrouridylation
Secale cereale, MapMan bin assignment (PLAZA 5.0)

Identifier: 16.5.4
Parent bin: RNA processing > RNA modification
Child terms with annotated genes: RNA processing > RNA modification > dihydrouridylation > tRNA dihydrouridine synthase (5)

RNA processing > RNA modification > dihydrouridylation > tRNA dihydrouridine synthase (5):
GWHGASIY008516, GWHGASIY009811, GWHGASIY040269, GWHGASIY041752, GWHGASIY042019
